Organism: Oryza sativa ssp. japonica
Source: MapMan bin assignment (PLAZA 5.0)

Initiation (9):
LOC107275867, LOC4333586, LOC4333910, LOC4334713, LOC4347514, LOC4348581, LOC4352745, LOC9267197, Os10g0188166

Double strand break initiation (11):
- Os08g0555800
- LOC4331321 (protein PAIR1-like)
- LOC4328289 (DNA-binding protein BIN4)
- LOC4342516 (DNA-binding protein RHL1)
- LOC4335538 (protein PUTATIVE RECOMBINATION INITIATION DEFECT 1)
- LOC9272197 (uncharacterized LOC9272197)
- Os12g0106100
- OsSPO11B (meiotic recombination protein SPO11-2-like)
- LOC4328294 (DNA-binding protein BIN4)
- SPO11-1 (meiotic recombination protein SPO11-1)
- LOC4349559 (protein DOUBLE-STRAND BREAK FORMATION)

Double strand break processing (5):
- LOC4329409 (DNA repair protein RAD50)
- LOC4337137 (double-strand break repair protein MRE11-like)
- LOC4341524 (protein gamma response 1)
- LOC4348951 (nijmegen breakage syndrome 1 protein-like)
- Os08g0177600

DNA strand exchange (13):
LOC4351482 LOC4337594 LOC4331236 LOC4332052 LOC4330902 LOC4349763 LOC4330068 LOC4324417 LOC4346611 LOC4323853 LOC4327706 LOC9266781 LOC4329686

Crossover (26):
LOC4347617 LOC4328810 LOC4339770 LOC9271031 LOC4339215 LOC4337213 LOC4340269 LOC4325837 LOC4328050 LOC4331594 LOC4335705 LOC4335680 LOC9269718 LOC4338221 LOC4336167 LOC4330127 LOC4336010 LOC9271765 LOC9270058 LOC4329993 LOC4324913 Os09g0551900 LOC4335888 LOC9272231 LOC4336187
LOC4342426

Exit (2):
- LOC4344588 (uncharacterized LOC4344588)
- LOC4347712 (protein POLLENLESS 3-LIKE 2)

MapMan bin: Cell cycle organisation > mitosis and meiosis > meiotic recombination
Identifier: 13.3.5
Parent bin: Cell cycle organisation > mitosis and meiosis
Child terms with annotated genes: Cell cycle organisation > mitosis and meiosis > meiotic recombination > meiotic initiation (9); Cell cycle organisation > mitosis and meiosis > meiotic recombination > meiotic double strand break initiation (11); Cell cycle organisation > mitosis and meiosis > meiotic recombination > meiotic double strand break processing (5); Cell cycle organisation > mitosis and meiosis > meiotic recombination > DNA strand exchange (13); Cell cycle organisation > mitosis and meiosis > meiotic recombination > meiotic crossover (26); Cell cycle organisation > mitosis and meiosis > meiotic recombination > meiotic exit (2)
